Alkbh3
Organism: Mus musculus (translated from human by orthology)
Evidence: text mining, prediction, high-throughput screens or automatic expansion of pathway diagrams; not curated as such by hand
Identifier: Q8K1E6
Protein name: Alpha-ketoglutarate-dependent dioxygenase alkB homolog 3

Text-mined or predicted regulation:
Transcription factors without a cited paper, each regulates transcription of Alkbh3: Cebpa, Ctcf, Egr1, Fos, Foxa1, Gata2, Gata3, Hnf4a, Stat1 [PAZAR, DoRothEA confidence D]; Ets1 [JASPAR, PAZAR, DoRothEA confidence C]; Gabpa [ENCODE-proximal]; Zbtb11 [ReMap, DoRothEA confidence D]